FAD biosynthesis in Candidatus Thiodictyon syntrophicum

Class: Cofactor biosynthesis. Proteins placed by automatic annotation (unreviewed entries).

Sub-pathway: FAD from FMN
Step 1 of 1: FAD synthase (EC 2.7.7.2); riboflavin kinase (EC 2.7.1.26). Genes: THSYN_20995 (A0A2K8UC72)
  FMN + ATP + H(+) = FAD + diphosphate [RHEA:17237]
  riboflavin + ATP = FMN + ADP + H(+) [RHEA:14357]
